Starch metabolism in Paenibacillus pasadenensis DSM 19293
Subsystem of EMBL GEMs Paenibacillus pasadenensis DSM 19293, a genome-scale metabolic model of Paenibacillus pasadenensis DSM 19293. It holds 3 reactions and 2 genes.
The model file names no subsystems; reactions are grouped by the subsystem or pathway that their identifiers have in BiGG, VMH, KEGG or MetaCyc, so a group may be only a fragment of its pathway.

- 499 H2O + Starch n=1200 repeat units (300 repeat units amylose, 900 repeat units amylopectin, corresponds to potatoe starch) -> 100 D-Glucose + 100 Maltose + 300 Maltotriose in the extracellular space. Starch hydrolysis by alpha-1,4-amylase and alpha-1,6 pullulanase, encoded by WP_028596875.1 and WP_084137349.1.
- 199 H2O + Amylose (n=300 repeat units, alpha-1,4-glc) -> 100 D-Glucose + 100 Maltose in the extracellular space. Amylose hydrolysis by alpha-1,4-amylase, encoded by WP_028596875.1.
- 399 H2O + Pullulan (n=1200 repeat units, alpha-1,4 and alph-1,6 bounds) -> 400 Maltotriose in the extracellular space. Pullulane hydrolysis by alpha-1,6 pullulanase and ?, encoded by WP_084137349.1.

Genes: WP_028596875.1, WP_084137349.1